# Polyamine metabolism > polyamine degradation > FAD-dependent polyamine oxidase activities > peroxisomal polyamine oxidase (PAO2/3/4)

Organism: Olea europaea
Source: MapMan bin assignment (PLAZA 5.0)

Genes assigned to this bin (3):
- Oeu012371.1
- Oeu056843.1
- Oeu018193.1

Identifier: 8.5.2.2
Parent bin: Polyamine metabolism > polyamine degradation > FAD-dependent polyamine oxidase activities
